Target: Aatk
Organism: Rattus norvegicus (translated from human by orthology)
Identifier: D4ABZ3

Regulation collected from pathway and interaction resources:
- Fyn acts on Aatk [Kinexus, iPTMnet; PMID 18691334]
- Binding partners, no direction known: Ppp1ca [HINT, IntAct, Lit-BM-17; PMID 22321011, 25852190, 28065597]; Ppp1cc [HINT, IntAct, Lit-BM-17; PMID 23080069, 25852190, 28065597]